# Protein translocation > nucleus > nucleocytoplasmic transport > cargo receptor activities > import karyopherin (IMB2)

Organism: Trochodendron aralioides
Source: MapMan bin assignment (PLAZA 5.0)

Genes assigned to this bin (2):
- TAR376G0505
- TAR625G1234

Identifier: 23.5.1.2.3
Parent bin: Protein translocation > nucleus > nucleocytoplasmic transport > cargo receptor activities
